A KEGG organism pathway
Organism: Flagellimonas marinaquae (Prokaryotes > Bacteria > Bacteroidota > Flagellimonas)
Genes are placed on KEGG's reference pathway by orthology. The organism may not use every step.

## Reactions
  L-Tyrosine => L-Tyrosyl-tRNA(Tyr). ATP + L-Tyrosine + tRNA(Tyr) <=> AMP + Diphosphate + L-Tyrosyl-tRNA(Tyr) (R02918, EC 6.1.1.1). Catalysed by tyrosyl-tRNA synthetase: tyrS (LDL77_06950).
  L-Alanine => L-Alanyl-tRNA. ATP + L-Alanine + tRNA(Ala) <=> AMP + Diphosphate + L-Alanyl-tRNA (R03038, EC 6.1.1.7). Catalysed by alanyl-tRNA synthetase: alaS (LDL77_05885).
  L-Arginine => L-Arginyl-tRNA(Arg). ATP + L-Arginine + tRNA(Arg) <=> AMP + Diphosphate + L-Arginyl-tRNA(Arg) (R03646, EC 6.1.1.19). Catalysed by arginyl-tRNA synthetase: argS (LDL77_04920).
  L-Asparagine => L-Asparaginyl-tRNA(Asn). ATP + L-Asparagine + tRNA(Asn) <=> AMP + Diphosphate + L-Asparaginyl-tRNA(Asn) (R03648, EC 6.1.1.22). Catalysed by asparaginyl-tRNA synthetase: asnS (LDL77_11610).
  L-Cysteine => L-Cysteinyl-tRNA(Cys). ATP + L-Cysteine + tRNA(Cys) <=> AMP + Diphosphate + L-Cysteinyl-tRNA(Cys) (R03650, EC 6.1.1.16). Catalysed by cysteinyl-tRNA synthetase: cysS (LDL77_04130).
  L-Glutamine => Glutaminyl-tRNA. ATP + L-Glutamine + tRNA(Gln) <=> AMP + Diphosphate + Glutaminyl-tRNA (R03652, EC 6.1.1.18). Catalysed by glutaminyl-tRNA synthetase: LDL77_08915.
  Glycine => Glycyl-tRNA(Gly). ATP + Glycine + tRNA(Gly) <=> AMP + Diphosphate + Glycyl-tRNA(Gly) (R03654, EC 6.1.1.14). Catalysed by glycyl-tRNA synthetase: LDL77_07445.
  L-Histidine => L-Histidyl-tRNA(His). ATP + L-Histidine + tRNA(His) <=> AMP + Diphosphate + L-Histidyl-tRNA(His) (R03655, EC 6.1.1.21). Catalysed by histidyl-tRNA synthetase: hisS (LDL77_00110).
  L-Isoleucine => L-Isoleucyl-tRNA(Ile). ATP + L-Isoleucine + tRNA(Ile) <=> AMP + Diphosphate + L-Isoleucyl-tRNA(Ile) (R03656, EC 6.1.1.5). Catalysed by isoleucyl-tRNA synthetase: ileS (LDL77_07575).
  L-Leucine => L-Leucyl-tRNA. ATP + L-Leucine + tRNA(Leu) <=> AMP + Diphosphate + L-Leucyl-tRNA (R03657, EC 6.1.1.4). Catalysed by leucyl-tRNA synthetase: LDL77_07040.
  L-Lysine => L-Lysyl-tRNA. ATP + L-Lysine + tRNA(Lys) <=> AMP + Diphosphate + L-Lysyl-tRNA (R03658, EC 6.1.1.6). Catalysed by lysyl-tRNA synthetase, class II: lysS (LDL77_05740).
  L-Methionine => L-Methionyl-tRNA. ATP + L-Methionine + tRNA(Met) <=> AMP + Diphosphate + L-Methionyl-tRNA (R03659, EC 6.1.1.10). Catalysed by methionyl-tRNA synthetase: metG (LDL77_10525).
  L-Methionyl-tRNA + 10-Formyltetrahydrofolate <=> Tetrahydrofolate + N-Formylmethionyl-tRNA (R03940, EC 2.1.2.9). Catalysed by methionyl-tRNA formyltransferase: fmt (LDL77_17315).
  L-Phenylalanine => L-Phenylalanyl-tRNA(Phe). ATP + L-Phenylalanine + tRNA(Phe) <=> AMP + Diphosphate + L-Phenylalanyl-tRNA(Phe) (R03660, EC 6.1.1.20). Catalysed by phenylalanyl-tRNA synthetase alpha chain: pheS (LDL77_07845); phenylalanyl-tRNA synthetase beta chain: pheT (LDL77_19515).
  L-Proline => L-Prolyl-tRNA(Pro). ATP + L-Proline + tRNA(Pro) <=> AMP + Diphosphate + L-Prolyl-tRNA(Pro) (R03661, EC 6.1.1.15). Catalysed by prolyl-tRNA synthetase: proS (LDL77_04100).
  L-Serine => L-Seryl-tRNA(Ser). ATP + L-Serine + tRNA(Ser) <=> AMP + Diphosphate + L-Seryl-tRNA(Ser) (R03662, EC 6.1.1.11). Catalysed by seryl-tRNA synthetase: serS (LDL77_10670).
  L-Threonine => L-Threonyl-tRNA(Thr). ATP + L-Threonine + tRNA(Thr) <=> AMP + Diphosphate + L-Threonyl-tRNA(Thr) (R03663, EC 6.1.1.3). Catalysed by threonyl-tRNA synthetase: thrS (LDL77_14150).
  L-Tryptophan => L-Tryptophanyl-tRNA(Trp). ATP + L-Tryptophan + tRNA(Trp) <=> AMP + Diphosphate + L-Tryptophanyl-tRNA(Trp) (R03664, EC 6.1.1.2). Catalysed by tryptophanyl-tRNA synthetase: trpS (LDL77_09310).
  L-Valine => L-Valyl-tRNA(Val). ATP + L-Valine + tRNA(Val) <=> AMP + Diphosphate + L-Valyl-tRNA(Val) (R03665, EC 6.1.1.9). Catalysed by valyl-tRNA synthetase: LDL77_13150.
  L-Aspartate => L-Aspartyl-tRNA(Asp). tRNA(Asp) + L-Aspartate + ATP <=> L-Aspartyl-tRNA(Asp) + Diphosphate + AMP (R05577, EC 6.1.1.12). Catalysed by aspartyl-tRNA synthetase: aspS (LDL77_09920).
  L-Glutamate => L-Glutamyl-tRNA(Glu). tRNA(Glu) + L-Glutamate + ATP <=> L-Glutamyl-tRNA(Glu) + Diphosphate + AMP (R05578, EC 6.1.1.17). Catalysed by glutamyl-tRNA synthetase: gltX (LDL77_08940).
  L-Serine => L-Seryl-tRNA(Sec). ATP + L-Serine + tRNA(Sec) <=> AMP + Diphosphate + L-Seryl-tRNA(Sec) (R08218, EC 6.1.1.11). Catalysed by seryl-tRNA synthetase: serS.

## Other genes on the map
  LDL77_05660: tRNA-Ala [K14218]
  LDL77_14165: tRNA-Ala [K14218]
  LDL77_08005: tRNA-Ala [K14218]
  LDL77_10275: tRNA-Arg [K14219]
  LDL77_03950: tRNA-Arg [K14219]
  LDL77_16555: tRNA-Arg [K14219]
  LDL77_12720: tRNA-Arg [K14219]
  LDL77_10105: tRNA-Asn [K14220]
  LDL77_11105: tRNA-Asp [K14221]
  LDL77_08880: tRNA-Cys [K14222]
  LDL77_11770: tRNA-Gln [K14223]
  LDL77_04090: tRNA-Glu [K14224]
  LDL77_04095: tRNA-Glu [K14224]
  LDL77_12115: tRNA-Gly [K14225]
  LDL77_13405: tRNA-Gly [K14225]
  LDL77_17440: tRNA-His [K14226]
  LDL77_05665: tRNA-Ile [K14227]
  LDL77_14160: tRNA-Ile [K14227]
  LDL77_11315: tRNA-Leu [K14228]
  LDL77_13775: tRNA-Leu [K14228]
  LDL77_10710: tRNA-Leu [K14228]
  LDL77_12110: tRNA-Leu [K14228]
  LDL77_14050: tRNA-Lys [K14229]
  LDL77_05955: tRNA-Met [K14230]
  LDL77_08775: tRNA-Ile [K14230]
  LDL77_17290: tRNA-Met [K14230]
  LDL77_06365: tRNA-Phe [K14231]
  LDL77_02765: tRNA-Pro [K14232]
  LDL77_15400: tRNA-Pro [K14232]
  LDL77_11570: tRNA-Ser [K14233]
  LDL77_15395: tRNA-Ser [K14233]
  LDL77_19020: tRNA-Ser [K14233]
  LDL77_13410: tRNA-Thr [K14234]
  LDL77_13395: tRNA-Thr [K14234]
  LDL77_13420: tRNA-Trp [K14235]
  LDL77_13400: tRNA-Tyr [K14236]
  LDL77_05430: tRNA-Val [K14237]
  LDL77_05600: tRNA-Val [K14237]

This pathway is Aminoacyl-tRNA biosynthesis - Flagellimonas marinaquae.
KEGG pathway maqi00970
Class: Genetic Information Processing > Translation
